L-homocysteine biosynthesis in Marinobacter fuscus

Class: Amino-acid biosynthesis. Proteins placed by automatic annotation (unreviewed entries).

Sub-pathway: L-homocysteine from S-adenosyl-L-homocysteine
Step 1 of 1: adenosylhomocysteinase (EC 3.13.2.1). Genes: ahcY (C7H09_09825, A0A2T1KC19)
  S-adenosyl-L-homocysteine + H2O = L-homocysteine + adenosine [RHEA:21708]
